A KEGG organism pathway
Organism: Planococcus versutus (Prokaryotes > Bacteria > Bacilli > Planococcus)
The steps and any description are KEGG's general ones. This genome's genes are matched to them by orthology.

Reaction sequence 1 (genes listed for only part of it):
Step 1: Acetyl-CoA + Oxaloacetate <=> Citrate. Citrate + CoA <=> Acetyl-CoA + H2O + Oxaloacetate (R00351, EC 2.3.3.1, 2.3.3.5). Catalysed by citrate synthase: I858_006960, I858_001345.
Step 2: Citrate <=> cis-Aconitate. Citrate <=> cis-Aconitate + H2O (R01325, EC 4.2.1.3). Catalysed by aconitate hydratase: I858_015925.
Step 3: cis-Aconitate <=> Isocitrate. Isocitrate <=> cis-Aconitate + H2O (R01900, EC 4.2.1.3). Catalysed by aconitate hydratase: I858_015925.
Step 4: Isocitrate => Glyoxylate. Reaction R00479. No gene is listed for this step.
Step 5: Acetyl-CoA + Glyoxylate => (S)-Malate. Reaction R00472 or R00473 then R10612. No gene is listed for this step.
Step 6: (S)-Malate <=> Oxaloacetate. (S)-Malate + NAD+ <=> Oxaloacetate + NADH + H+ (R00342, EC 1.1.1.37). Catalysed by malate dehydrogenase: I858_001335.

Reaction sequence 2:
Step 1: Propanoyl-CoA => (S)-Methylmalonyl-CoA. ATP + Propanoyl-CoA + HCO3- <=> ADP + Orthophosphate + (S)-Methylmalonyl-CoA (R01859, EC 6.4.1.3). Catalysed by propionyl-CoA carboxylase beta subunit: I858_015495.
Step 2: (S)-Methylmalonyl-CoA => (R)-Methylmalonyl-CoA. (R)-Methylmalonyl-CoA <=> (S)-Methylmalonyl-CoA (R02765, EC 5.1.99.1). Catalysed by methylmalonyl-CoA/ethylmalonyl-CoA epimerase: I858_015490.
Step 3: (R)-Methylmalonyl-CoA <=> Succinyl-CoA (R00833, EC 5.4.99.2). Catalysed by methylmalonyl-CoA mutase: I858_015470, I858_015465.

Further reactions:
  Acetyl-CoA => Acetoacetyl-CoA. 2 Acetyl-CoA <=> CoA + Acetoacetyl-CoA (R00238, EC 2.3.1.9). Catalysed by acetyl-CoA C-acetyltransferase: I858_013665, I858_010650.
  (R)-3-Hydroxybutanoyl-CoA => Crotonoyl-CoA. (R)-3-Hydroxybutanoyl-CoA <=> Crotonoyl-CoA + H2O (R03027, EC 4.2.1.55). Catalysed by 3-hydroxybutyryl-CoA dehydratase: I858_001330.
  (2S)-Ethylmalonyl-CoA <=> (2R)-Ethylmalonyl-CoA (R09979, EC 5.1.99.1). Catalysed by methylmalonyl-CoA/ethylmalonyl-CoA epimerase: I858_015490.
  Hydrogen peroxide => Oxygen. 2 Hydrogen peroxide <=> Oxygen + 2 H2O (R00009, EC 1.11.1.6). Catalysed by catalase: I858_006240, I858_006025, I858_010100.
  Glycine => L-Serine. 5,10-Methylenetetrahydrofolate + Glycine + H2O <=> Tetrahydrofolate + L-Serine (R00945, EC 2.1.2.1). Catalysed by glycine hydroxymethyltransferase: I858_010765.
  Hydroxypyruvate => D-Glycerate. D-Glycerate + NAD+ <=> Hydroxypyruvate + NADH + H+ (R01388, EC 1.1.1.26, 1.1.1.81). Catalysed by glyoxylate reductase: I858_010235; glyoxylate/hydroxypyruvate/2-ketogluconate reductase: I858_009015.
  Hydroxypyruvate => D-Glycerate. D-Glycerate + NADP+ <=> Hydroxypyruvate + NADPH + H+ (R01392, EC 1.1.1.79, 1.1.1.81). Catalysed by glyoxylate/hydroxypyruvate/2-ketogluconate reductase: I858_009015.
  Glycine => Ammonia. Glycine + Tetrahydrofolate + NAD+ <=> 5,10-Methylenetetrahydrofolate + Ammonia + CO2 + NADH + H+ (R01221, EC 1.4.1.27). Catalysed by glycine cleavage system P protein (glycine dehydrogenase) subunit 1: I858_015310; glycine cleavage system P protein (glycine dehydrogenase) subunit 2: I858_015315; dihydrolipoyl dehydrogenase: I858_015445, I858_012705; glycine cleavage system T protein (aminomethyltransferase): I858_015305; glycine cleavage system H protein: I858_002345.
  Formate <=> CO2. Formate + NAD+ <=> H+ + CO2 + NADH (R00519, EC 1.17.1.9). Catalysed by formate dehydrogenase major subunit: I858_000165.
  Glycolate <=> Glyoxylate. Glycolate + NADP+ <=> Glyoxylate + NADPH + H+ (R00465, EC 1.1.1.79). Catalysed by glyoxylate/hydroxypyruvate/2-ketogluconate reductase: I858_009015.
  Glycolate <=> Glyoxylate. Glycolate + NAD+ <=> Glyoxylate + NADH + H+ (R00717, EC 1.1.1.26). Catalysed by glyoxylate reductase: I858_010235.
  L-Glutamate => L-Glutamine. ATP + L-Glutamate + Ammonia <=> ADP + Orthophosphate + L-Glutamine (R00253, EC 6.3.1.2). Catalysed by glutamine synthetase: I858_013595.
  D-Glycerate => 2-Phospho-D-glycerate. D-Glycerate + ATP <=> 2-Phospho-D-glycerate + ADP (R08572, EC 2.7.1.165). Catalysed by glycerate 2-kinase: I858_004170.
  Acetate => Acetyl-CoA. ATP + Acetate + CoA <=> AMP + Diphosphate + Acetyl-CoA (R00235, EC 6.2.1.1). Catalysed by acetyl-CoA synthetase: I858_001530, I858_001470.
  4-Hydroxy-2-oxoglutarate <=> Pyruvate + Glyoxylate (R00470, EC 4.1.3.42). Catalysed by 2-dehydro-3-deoxyphosphogluconate aldolase / (4S)-4-hydroxy-2-oxoglutarate aldolase: I858_006345.
  N-Formylderivatives => Formate. Formamide + H2O <=> Formate + Ammonia (R00524, EC 3.5.1.49). Catalysed by formamidase: I858_006155.
  N-Formylderivatives => Formate. L-Formylkynurenine + H2O <=> Formate + L-Kynurenine (R01959, EC 3.5.1.9). Catalysed by arylformamidase: I858_002805.
  meso-Tartaric acid <=> 2-Hydroxy-3-oxosuccinate. meso-Tartaric acid + NAD+ <=> 2-Hydroxy-3-oxosuccinate + NADH + H+ (R02545, EC 1.1.1.93). Catalysed by tartrate dehydrogenase/decarboxylase / D-malate dehydrogenase: I858_003540, I858_009875.
  (R,R)-Tartaric acid <=> 2-Hydroxy-3-oxosuccinate. (R,R)-Tartaric acid + NAD+ <=> 2-Hydroxy-3-oxosuccinate + NADH + H+ (R06180, EC 1.1.1.93). Catalysed by tartrate dehydrogenase/decarboxylase / D-malate dehydrogenase: I858_003540, I858_009875.

Compounds on the reference map, across all species:
Oxygen; CO2; Ammonia; Pyruvate; Acetyl-CoA; L-Glutamate; 2-Oxoglutarate; Hydrogen peroxide; Acetate; Oxaloacetate; Glycine; Succinate; Glyoxylate; Formate; L-Glutamine; L-Serine; Succinyl-CoA; Propanoyl-CoA; Glycerone phosphate; Butanoyl-CoA; (S)-Malate; Citrate; Glycolate; Hydroxypyruvate; 3-Phospho-D-glycerate; Oxalate; D-Glycerate; Glycolaldehyde; Isocitrate; Oxalyl-CoA; Acetoacetyl-CoA; cis-Aconitate; meso-Tartaric acid; 2-Phospho-D-glycerate; (S)-Methylmalonyl-CoA; Formyl-CoA; Crotonoyl-CoA; Pentanoyl-CoA; (R,R)-Tartaric acid; Dihydroxyfumarate; 2-Phosphoglycolate; 4-Hydroxy-2-oxoglutarate; 2-Hydroxy-3-oxopropanoate; D-Ribulose 1,5-bisphosphate; (R)-Methylmalonyl-CoA; Ethylene glycol; Mesaconate; 3-Ethylmalate; 3-Oxalomalate; 3-Propylmalate; Formyl phosphate; 2-Hydroxy-3-oxoadipate; 2-Hydroxy-3-oxosuccinate; trans-2,3-Epoxysuccinate; (R)-3-Hydroxybutanoyl-CoA; L-threo-3-Methylaspartate; L-Malyl-CoA; L-erythro-3-Methylmalyl-CoA; 2-Methylfumaryl-CoA; N-Formylderivatives; (2S)-Ethylmalonyl-CoA; (2S)-Methylsuccinyl-CoA; (2R)-Ethylmalonyl-CoA; D-Ribulose 1-phosphate

This pathway is Glyoxylate and dicarboxylate metabolism - Planococcus versutus.
KEGG pathway pll00630
Class: Metabolism > Carbohydrate metabolism

Modules complete in this genome:
  Glycine cleavage system (M00621)

Related pathways:
  Glycolysis / Gluconeogenesis; Citrate cycle (TCA cycle); Pentose phosphate pathway; Ascorbate and aldarate metabolism; Fatty acid degradation; Purine metabolism; Alanine, aspartate and glutamate metabolism; Glycine, serine and threonine metabolism; Pyruvate metabolism; Carbon fixation by Calvin cycle; Vitamin B6 metabolism; Nitrogen metabolism
